UMP biosynthesis via de novo pathway in Streptococcus acidominimus

Class: Pyrimidine metabolism. Proteins placed by automatic annotation (unreviewed entries).

Sub-pathway: (S)-dihydroorotate from bicarbonate
Step 1 of 3: carbamoyl-phosphate synthase (glutamine-hydrolyzing) (EC 6.3.5.5); glutaminase (EC 3.5.1.2). Genes: carA (BU200_02510, A0A1Q8EF26)
  hydrogencarbonate + L-glutamine + 2 ATP + H2O = carbamoyl phosphate + L-glutamate + 2 ADP + phosphate + 2 H(+) [RHEA:18633]
  L-glutamine + H2O = L-glutamate + NH4(+) [RHEA:15889]
Step 1 of 3: carbamoyl-phosphate synthase (glutamine-hydrolyzing) (EC 6.3.5.5); carbamoyl-phosphate synthase (ammonia) (EC 6.3.4.16). Genes: carB (BU200_02515, A0A1Q8EF01)
  hydrogencarbonate + L-glutamine + 2 ATP + H2O = carbamoyl phosphate + L-glutamate + 2 ADP + phosphate + 2 H(+) [RHEA:18633]
  hydrogencarbonate + NH4(+) + 2 ATP = carbamoyl phosphate + 2 ADP + phosphate + 2 H(+) [RHEA:18029]
Step 2 of 3: aspartate carbamoyltransferase (EC 2.1.3.2). Genes: pyrB (BU200_02505, A0A1Q8EF07)
  carbamoyl phosphate + L-aspartate = N-carbamoyl-L-aspartate + phosphate + H(+) [RHEA:20013]
Step 3 of 3: dihydroorotase (EC 3.5.2.3). Genes: pyrC (BU200_02360, A0A1Q8EEX4)
  (S)-dihydroorotate + H2O = N-carbamoyl-L-aspartate + H(+) [RHEA:24296]

Sub-pathway: orotate from (S)-dihydroorotate (NAD(+) route)
Step 1 of 1: dihydroorotate dehydrogenase (NAD(+)) (EC 1.3.1.14). Genes: pyrD (BU200_02320, A0A1Q8EEY9)
  (S)-dihydroorotate + NAD(+) = orotate + NADH + H(+) [RHEA:13513]
  (S)-dihydroorotate + A = orotate + AH2 [RHEA:18073]

Sub-pathway: UMP from orotate
Step 1 of 2: orotate phosphoribosyltransferase (EC 2.4.2.10). Genes: pyrE (BU200_02330, A0A1Q8EEX2)
  orotidine 5'-phosphate + diphosphate = orotate + 5-phospho-alpha-D-ribose 1-diphosphate [RHEA:10380]
Step 2 of 2: orotidine-5'-phosphate decarboxylase (EC 4.1.1.23). Genes: pyrF (BU200_02325, A0A1Q8EEX0)
  orotidine 5'-phosphate + H(+) = UMP + CO2 [RHEA:11596]

Not placed at a step:
Member: dihydroorotate oxidase (fumarate) (EC 1.3.98.1). Genes: pyrD (BU200_01720, A0A1Q8EFA3)
  (S)-dihydroorotate + fumarate = orotate + succinate [RHEA:30059]
  (S)-dihydroorotate + A = orotate + AH2 [RHEA:18073]
Other members. Genes: pyrK (BU200_02315, A0A1Q8EEW1)
